Glycolysis in Arcanobacterium buesumense

Class: Carbohydrate degradation. Proteins placed by automatic annotation (unreviewed entries).

Sub-pathway: D-glyceraldehyde 3-phosphate and glycerone phosphate from D-glucose
Step 2 of 4: glucose-6-phosphate isomerase (EC 5.3.1.9). Genes: pgi (HC352_06640, A0A6H2EMC4)
  alpha-D-glucose 6-phosphate = beta-D-fructose 6-phosphate [RHEA:11816]
Step 3 of 4: diphosphate--fructose-6-phosphate 1-phosphotransferase (EC 2.7.1.90). Genes: pfp (HC352_03580, A0A6H2EKG6)
  beta-D-fructose 6-phosphate + diphosphate = beta-D-fructose 1,6-bisphosphate + phosphate + H(+) [RHEA:13613]
Step 3 of 4: 6-phosphofructokinase (EC 2.7.1.11). Genes: HC352_06650 (A0A6H2EMC2)
  beta-D-fructose 6-phosphate + ATP = beta-D-fructose 1,6-bisphosphate + ADP + H(+) [RHEA:16109]
Step 4 of 4: fructose-bisphosphate aldolase (EC 4.1.2.13). Genes: fbaA (HC352_00945, A0A6H2EIS6)
  beta-D-fructose 1,6-bisphosphate = D-glyceraldehyde 3-phosphate + dihydroxyacetone phosphate [RHEA:14729]

Sub-pathway: D-glyceraldehyde 3-phosphate from glycerone phosphate
Step 1 of 1: triose-phosphate isomerase (EC 5.3.1.1). Genes: tpiA (HC352_04210, A0A6H2EJN8)
  D-glyceraldehyde 3-phosphate = dihydroxyacetone phosphate [RHEA:18585]

Sub-pathway: pyruvate from D-glyceraldehyde 3-phosphate
Step 2 of 5: phosphoglycerate kinase (EC 2.7.2.3). Genes: pgk (HC352_04215, A0A6H2EK97)
  (2R)-3-phosphoglycerate + ATP = (2R)-3-phospho-glyceroyl phosphate + ADP [RHEA:14801]
Step 3 of 5: phosphoglycerate mutase (2,3-diphosphoglycerate-dependent) (EC 5.4.2.11); phosphoglycerate mutase (2,3-diphosphoglycerate-independent) (EC 5.4.2.12). Genes: gpmA (HC352_08195, A0A6H2EN39)
  (2R)-2-phosphoglycerate = (2R)-3-phosphoglycerate [RHEA:15901]
Step 4 of 5: phosphopyruvate hydratase (EC 4.2.1.11). Genes: eno (HC352_07730, A0A6H2EMU9)
  (2R)-2-phosphoglycerate = phosphoenolpyruvate + H2O [RHEA:10164]
Step 5 of 5: pyruvate kinase (EC 2.7.1.40). Genes: pyk (HC352_04340, A0A6H2ELE5)
  pyruvate + ATP = phosphoenolpyruvate + ADP + H(+) [RHEA:18157]
